Other Amino Acid Metabolism in Nocardia thailandica NBRC 100428
Subsystem of EMBL GEMs Nocardia thailandica NBRC 100428, a genome-scale metabolic model of Nocardia thailandica NBRC 100428. It holds 3 reactions and 2 genes.
The model file names no subsystems; reactions are grouped by the subsystem or pathway that their identifiers have in BiGG, VMH, KEGG or MetaCyc, so a group may be only a fragment of its pathway.

1. Amidase, EC 3.5.1.4
   H2O + Acetamide => Acetate + Ammonium  (cytosol)
   Genes: WP_052313723.1

2. Choline dehydrogenase, EC 1.1.1.1
   Choline + NAD+ => Betaine aldehyde + H+ + NADH  (cytosol)
   Genes: WP_043661151.1

3. NH4OH dissociation
   H+ + Ammonium hydroxide <=> H2O + Ammonium  (cytosol)